Organism: Moniliophthora roreri MCA 2997. Proteins placed by automatic annotation (unreviewed entries).

Sub-pathway: UDP-alpha-D-xylose from UDP-alpha-D-glucuronate
Step 1 of 1: UDP-glucuronate decarboxylase (EC 4.1.1.35). Genes: Moror_1595 (V2YPH2)
  UDP-alpha-D-glucuronate + H(+) = UDP-alpha-D-xylose + CO2 [RHEA:23916]

Pathway: UDP-alpha-D-xylose biosynthesis (nucleotide-sugar biosynthesis) in Moniliophthora roreri MCA 2997.
